Pathway: Glycosphingolipid biosynthesis - lacto and neolacto series - Nothoprocta perdicaria (Chilean tinamou)
KEGG pathway npd00601
Organism: Nothoprocta perdicaria (Chilean tinamou) (Eukaryotes > Animals > Birds > Palaeognathae)
Projected from a reference pathway through KEGG orthologs, so not all of it need apply to this organism.
Class: Metabolism > Glycan biosynthesis and metabolism

[Glycosphingolipid biosynthesis, lacto-series, LacCer => Lc4Cer (module M00070, complete in this genome)]
1. Lactosylceramide => Lc3Cer. UDP-N-acetyl-D-glucosamine + Lactosylceramide <=> UDP + Lc3Cer (R05971, EC 2.4.1.206). Catalysed by beta-1,3-N-acetylglucosaminyltransferase 5: B3GNT5 (112952548).
2. Lc3Cer => Lc4Cer. UDP-D-galactose + Lc3Cer <=> UDP + Lc4Cer (R06006, EC 2.4.1.86). Catalysed by beta-1,3-galactosyltransferase 5: B3GALT5 (112959099); beta-1,3-galactosyltransferase 1: B3GALT1 (112955165); beta-1,3-galactosyltransferase 2: B3GALT2 (112951256), 112956402.

[Further reactions]
- Lc3Cer => Paragloboside. UDP-D-galactose + Lc3Cer <=> UDP + Paragloboside (R05977, EC 2.4.1.275, 2.4.1.-). Catalysed by beta-1,4-galactosyltransferase 1: B4GALT1 (112948927); beta-1,4-galactosyltransferase 2: B4GALT2 (112942436); beta-1,4-galactosyltransferase 3: B4GALT3 (112950642), 112951789; beta-1,4-galactosyltransferase 4: B4GALT4 (112951788).
- Lc4Cer => 3'-isoLM1. CMP-N-acetylneuraminate + Lc4Cer <=> CMP + 3'-isoLM1 (R06153, EC 2.4.3.6). Catalysed by N-acetyllactosaminide alpha-2,3-sialyltransferase (sialyltransferase 6): ST3GAL3 (112942396); beta-galactoside alpha-2,3-sialyltransferase (sialyltransferase 4C): ST3GAL4 (112947274).
- 3'-isoLM1 => Fuc-3'-isoLM1. GDP-L-fucose + 3'-isoLM1 <=> GDP + Fuc-3'-isoLM1 (R06165, EC 2.4.1.65). Catalysed by galactoside 3(4)-fucosyltransferase 3: 112949093, 112949106.
- Lc4Cer => Fuc-Lc4Cer. GDP-L-fucose + Lc4Cer <=> GDP + Fuc-Lc4Cer (R06155, EC 2.4.1.65). Catalysed by galactoside 3(4)-fucosyltransferase 3: 112949093, 112949106.
- IV2Fuc-Lc4Cer => IV2Fuc,III4Fuc-Lc4Cer. GDP-L-fucose + IV2Fuc-Lc4Cer <=> GDP + IV2Fuc,III4Fuc-Lc4Cer (R06163, EC 2.4.1.65). Catalysed by galactoside 3(4)-fucosyltransferase 3: 112949093, 112949106.
- Type IA glycolipid => ALeb glycolipid. GDP-L-fucose + Type IA glycolipid <=> GDP + ALeb glycolipid (R06162, EC 2.4.1.65). Catalysed by galactoside 3(4)-fucosyltransferase 3: 112949093, 112949106.
- Type IB glycolipid => BLeb glycolipid. GDP-L-fucose + Type IB glycolipid <=> GDP + BLeb glycolipid (R06164, EC 2.4.1.65). Catalysed by galactoside 3(4)-fucosyltransferase 3: 112949093, 112949106.
- Paragloboside => nLc5Cer. UDP-N-acetyl-D-glucosamine + Paragloboside <=> UDP + nLc5Cer (R05975, EC 2.4.1.149). Catalysed by N-acetyllactosaminide beta-1,3-N-acetylglucosaminyltransferase: B3GNT2 (112942954); beta-1,3-N-acetylglucosaminyltransferase 3: B3GNT3 (112949098); beta-1,3-N-acetylglucosaminyltransferase 4: B3GNT4 (112949411).
- nLc5Cer => nLc6Cer. UDP-D-galactose + nLc5Cer <=> UDP + nLc6Cer (R06033, EC 2.4.1.-). Catalysed by beta-1,4-galactosyltransferase 1: B4GALT1; beta-1,4-galactosyltransferase 3: B4GALT3, 112951789; beta-1,4-galactosyltransferase 4: B4GALT4.
- nLc6Cer => nLc7Cer. UDP-N-acetyl-D-glucosamine + nLc6Cer <=> UDP + nLc7Cer (R05974, EC 2.4.1.149). Catalysed by N-acetyllactosaminide beta-1,3-N-acetylglucosaminyltransferase: B3GNT2; beta-1,3-N-acetylglucosaminyltransferase 3: B3GNT3.
- VI2Fuc-nLc6 => (Gal)3 (Glc)1 (GlcNAc)2 (LFuc)2 (Cer)1. GDP-L-fucose + VI2Fuc-nLc6 <=> GDP + G00081 (R06076, EC 2.4.1.152, 2.4.1.65). Catalysed by galactoside 3(4)-fucosyltransferase 3: 112949093, 112949106; 4-galactosyl-N-acetylglucosaminide 3-alpha-L-fucosyltransferase: FUT9 (112947151); galactoside alpha-1,3-fucosyltransferase 4: FUT4 (112959016).
- (Gal)3 (Glc)1 (GlcNAc)2 (LFuc)2 (Cer)1 => Trifucosyl Lewis y. GDP-L-fucose + G00081 <=> GDP + Trifucosyl Lewis y (R06227, EC 2.4.1.152, 2.4.1.65, 2.4.1.-). Catalysed by galactoside 3(4)-fucosyltransferase 3: 112949093, 112949106; 4-galactosyl-N-acetylglucosaminide 3-alpha-L-fucosyltransferase: FUT9; galactoside alpha-1,3-fucosyltransferase 4: FUT4.
- nLc6Cer => VI3NeuAc-nLc6Cer. CMP-N-acetylneuraminate + nLc6Cer <=> CMP + VI3NeuAc-nLc6Cer (R06037, EC 2.4.3.6). Catalysed by N-acetyllactosaminide alpha-2,3-sialyltransferase (sialyltransferase 10): ST3GAL6 (112944432).
- nLc6Cer => V3Fuc-nLc6Cer. GDP-L-fucose + nLc6Cer <=> GDP + V3Fuc-nLc6Cer (R06038, EC 2.4.1.152, 2.4.1.65, 2.4.1.-). Catalysed by galactoside 3(4)-fucosyltransferase 3: 112949093, 112949106; 4-galactosyl-N-acetylglucosaminide 3-alpha-L-fucosyltransferase: FUT9; galactoside alpha-1,3-fucosyltransferase 4: FUT4.
- V3Fuc-nLc6Cer => V3Fuc,III3Fuc-nLc6Cer. GDP-L-fucose + V3Fuc-nLc6Cer <=> GDP + V3Fuc,III3Fuc-nLc6Cer (R06221, EC 2.4.1.152, 2.4.1.65, 2.4.1.-). Catalysed by galactoside 3(4)-fucosyltransferase 3: 112949093, 112949106; 4-galactosyl-N-acetylglucosaminide 3-alpha-L-fucosyltransferase: FUT9; galactoside alpha-1,3-fucosyltransferase 4: FUT4.
- nLc6Cer => (Gal)3 (Glc)1 (GlcNAc)3 (Cer)1. UDP-N-acetyl-D-glucosamine + nLc6Cer <=> UDP + G00077 (R06189, EC 2.4.1.150). Catalysed by N-acetyllactosaminide beta-1,6-N-acetylglucosaminyltransferase: GCNT2 (112947304).
- nLc6Cer => III3Fuc-nLc6Cer. GDP-L-fucose + nLc6Cer <=> GDP + III3Fuc-nLc6Cer (R06230, EC 2.4.1.152, 2.4.1.65, 2.4.1.-). Catalysed by galactoside 3(4)-fucosyltransferase 3: 112949093, 112949106; 4-galactosyl-N-acetylglucosaminide 3-alpha-L-fucosyltransferase: FUT9; galactoside alpha-1,3-fucosyltransferase 4: FUT4.
- Type II B antigen => III3,IV2Fuca,IV3Gala-nLc4-Cer. Type II B antigen + GDP-L-fucose <=> III3,IV2Fuca,IV3Gala-nLc4-Cer + GDP (R13174, EC 2.4.1.65). Catalysed by galactoside 3(4)-fucosyltransferase 3: 112949093, 112949106.
- IV2Fuc-nLc4Cer => III3,IV2Fuc-nLc4Cer. GDP-L-fucose + IV2Fuc-nLc4Cer <=> GDP + III3,IV2Fuc-nLc4Cer (R06095, EC 2.4.1.152, 2.4.1.65, 2.4.1.-). Catalysed by galactoside 3(4)-fucosyltransferase 3: 112949093, 112949106; 4-galactosyl-N-acetylglucosaminide 3-alpha-L-fucosyltransferase: FUT9; galactoside alpha-1,3-fucosyltransferase 4: FUT4.
- Type II A antigen => III3,IV2Fuca,IV3GalNAca-nLc4-Cer. Type II A antigen + GDP-L-fucose <=> III3,IV2Fuca,IV3GalNAca-nLc4-Cer + GDP (R13173, EC 2.4.1.65). Catalysed by galactoside 3(4)-fucosyltransferase 3: 112949093, 112949106.
- Paragloboside => III3Fuc-nLc4Cer. GDP-L-fucose + Paragloboside <=> GDP + III3Fuc-nLc4Cer (R06025, EC 2.4.1.152, 2.4.1.65, 2.4.1.-). Catalysed by galactoside 3(4)-fucosyltransferase 3: 112949093, 112949106; 4-galactosyl-N-acetylglucosaminide 3-alpha-L-fucosyltransferase: FUT9; galactoside alpha-1,3-fucosyltransferase 4: FUT4.
- Paragloboside => Sialyl-3-paragloboside. CMP-N-acetylneuraminate + Paragloboside <=> CMP + Sialyl-3-paragloboside (R06026, EC 2.4.3.6). Catalysed by N-acetyllactosaminide alpha-2,3-sialyltransferase (sialyltransferase 10): ST3GAL6.
- Sialyl-3-paragloboside => 3',8'-LD1. CMP-N-acetylneuraminate + Sialyl-3-paragloboside <=> CMP + 3',8'-LD1 (R06032, EC 2.4.3.8). Catalysed by alpha-N-acetylneuraminate alpha-2,8-sialyltransferase (sialyltransferase 8A): ST8SIA1 (112944369).
- Sialyl-3-paragloboside => IV3NeuAc,III3Fuc-nLc4Cer. GDP-L-fucose + Sialyl-3-paragloboside <=> GDP + IV3NeuAc,III3Fuc-nLc4Cer (R06075, EC 2.4.1.65, 2.4.1.-). Catalysed by galactoside 3(4)-fucosyltransferase 3: 112949093, 112949106; galactoside alpha-1,3-fucosyltransferase 4: FUT4; galactoside alpha-1,3-fucosyltransferase 7: FUT7 (112956114).
- Paragloboside => IV4Gala-nLc4-Cer. UDP-D-galactose + Paragloboside <=> UDP + IV4Gala-nLc4-Cer (R11375, EC 2.4.1.228). Catalysed by lactosylceramide 4-alpha-galactosyltransferase: A4GALT (112960148).
- Paragloboside => PX2. UDP-N-acetyl-D-galactosamine + Paragloboside <=> UDP + PX2 (R11378, EC 2.4.1.79). Catalysed by galactosylgalactosylglucosylceramide beta-D-acetylgalactosaminyltransferase: B3GALNT1 (112952483).
- nLc8Cer => (Gal)4 (Glc)1 (GlcNAc)3 (LFuc)1 (Cer)1. GDP-L-fucose + nLc8Cer <=> GDP + G00084 (R06039, EC 2.4.1.152, 2.4.1.65, 2.4.1.-). Catalysed by galactoside 3(4)-fucosyltransferase 3: 112949093, 112949106; 4-galactosyl-N-acetylglucosaminide 3-alpha-L-fucosyltransferase: FUT9; galactoside alpha-1,3-fucosyltransferase 4: FUT4.
- (Gal)4 (Glc)1 (GlcNAc)3 (LFuc)1 (Cer)1 => (Gal)4 (Glc)1 (GlcNAc)3 (LFuc)2 (Cer)1. GDP-L-fucose + G00084 <=> GDP + G00085 (R06222, EC 2.4.1.152, 2.4.1.65, 2.4.1.-). Catalysed by galactoside 3(4)-fucosyltransferase 3: 112949093, 112949106; 4-galactosyl-N-acetylglucosaminide 3-alpha-L-fucosyltransferase: FUT9; galactoside alpha-1,3-fucosyltransferase 4: FUT4.
- (Gal)4 (Glc)1 (GlcNAc)3 (LFuc)2 (Cer)1 => (Gal)4 (Glc)1 (GlcNAc)3 (LFuc)3 (Cer)1. GDP-L-fucose + G00085 <=> GDP + G00086 (R06224, EC 2.4.1.152, 2.4.1.65, 2.4.1.-). Catalysed by galactoside 3(4)-fucosyltransferase 3: 112949093, 112949106; 4-galactosyl-N-acetylglucosaminide 3-alpha-L-fucosyltransferase: FUT9; galactoside alpha-1,3-fucosyltransferase 4: FUT4.

[Compounds on the reference map, across all species]
Lc3Cer; Lc4Cer; (Gal)3 (Glc)1 (GlcNAc)1 (Cer)1; Type IB glycolipid; BLeb glycolipid; Type IA glycolipid; ALeb glycolipid; IV2Fuc-Lc4Cer; IV2Fuc,III4Fuc-Lc4Cer; Fuc-Lc4Cer; 3'-isoLM1; Fuc-3'-isoLM1; Paragloboside; IV3Gala-nLc4-Cer; Type II B antigen; Type II A antigen; IV2Fuc-nLc4Cer; III3,IV2Fuc-nLc4Cer; Gal-TypeIIA glycolipid; Type IIIH glycolipid; Type IIIA glycolipid; III3Fuc-nLc4Cer; Sialyl-6-paragloboside; Sialyl-3-paragloboside; IV3NeuAc,III3Fuc-nLc4Cer; 3',8'-LD1; nLc5Cer; nLc6Cer; nLc7Cer; nLc8Cer; VI2Fuc-nLc6; (Gal)3 (GalNAc)1 (Glc)1 (GlcNAc)2 (LFuc)1 (Cer)1; (Gal)4 (GalNAc)1 (Glc)1 (GlcNAc)2 (LFuc)1 (Cer)1; (Gal)4 (GalNAc)1 (Glc)1 (GlcNAc)2 (LFuc)2 (Cer)1; Type IIIAb; III3Fuc-nLc6Cer; (Gal)3 (Glc)1 (GlcNAc)3 (Cer)1; iso-nLc8Cer; (Gal)4 (Glc)1 (GlcNAc)3 (LFuc)2 (Cer)1; (Gal)6 (Glc)1 (GlcNAc)3 (LFuc)2 (Cer)1; (Gal)3 (Glc)1 (GlcNAc)2 (LFuc)2 (Cer)1; Trifucosyl Lewis y; (Gal)4 (Glc)1 (GlcNAc)2 (LFuc)1 (Cer)1; (Gal)4 (Glc)1 (GlcNAc)3 (LFuc)1 (Cer)1; (Gal)4 (Glc)1 (GlcNAc)3 (LFuc)2 (Cer)1; (Gal)4 (Glc)1 (GlcNAc)3 (LFuc)3 (Cer)1; VI6NeuAc-nLc6Cer; VI3NeuAc-nLc6Cer; V3Fuc-nLc6Cer; V3Fuc,III3Fuc-nLc6Cer; (Gal)3 (Glc)1 (GlcNAc)2 (LFuc)1 (Neu5Ac)1 (Cer)1; Lactosylceramide; IV4Gala-nLc4-Cer; III3,IV2Fuca,IV3GalNAca-nLc4-Cer; IV4GalNAcb-SPG ganglioside; PX2; III3,IV2Fuca,IV3Gala-nLc4-Cer

[Modules complete in this genome]
- Glycosphingolipid biosynthesis, lacto-series, LacCer => Lc4Cer (M00070)
- Glycosphingolipid biosynthesis, neolacto-series, LacCer => nLc4Cer (M00071)

[Related pathways]
- Sphingolipid metabolism
